Pyruvate fermentation in Caldibacillus debilis GB1

Class: Fermentation. Proteins placed by automatic annotation (unreviewed entries).

Sub-pathway: formate from pyruvate
Step 1 of 1: formate C-acetyltransferase (EC 2.3.1.54). Genes: Cdeb_01638 (A0A420VCH8)
  formate + acetyl-CoA = pyruvate + CoA [RHEA:11844]
